Alternate Carbon Metabolism in Helicobacter jaachi MIT 09 6949
Subsystem of EMBL GEMs Helicobacter jaachi MIT 09 6949, a genome-scale metabolic model of Helicobacter jaachi MIT 09 6949. It holds 21 reactions and 13 genes.
The model file names no subsystems; reactions are grouped by the subsystem or pathway that their identifiers have in BiGG, VMH, KEGG or MetaCyc, so a group may be only a fragment of its pathway.

1. S-Propane-1,2-diol facilitated transport (12PPDt)
   (S)-Propane-1,2-diol [extracellular space] <-> (S)-Propane-1,2-diol [cytosol]

2. Arabinose-5-phosphate isomerase (A5PISO), EC 5.3.1.13
   D-Ribulose 5-phosphate <-> D-Arabinose 5-phosphate  (cytosol)
   Genes: WP_034355321.1

3. Acetate-CoA ligase (ADP-forming) (ACCOAL), EC 6.2.1.13
   ATP + CoA + Propionate (n-C3:0) -> ADP + Phosphate + Propanoyl-CoA  (cytosol)

4. 2-methylcitrate synthase (MCITS), EC 2.3.3.5
   H2O + Oxaloacetate + Propanoyl-CoA -> 2-Methylcitrate + CoA + H+  (cytosol)

5. N-Acetylneuraminate lyase (ACNML), EC 4.1.3.3
   N-Acetylneuraminate -> N-Acetyl-D-mannosamine + Pyruvate  (cytosol)

6. N-acetyl-D-mannosamine kinase (AMANK), EC 2.7.1.60
   N-Acetyl-D-mannosamine + ATP -> N-Acetyl-D-mannosamine 6-phosphate + ADP + H+  (cytosol)

7. N-acetylmannosamine 6-phosphate epimerase (AMANAPEr), EC 5.1.3.9
   N-Acetyl-D-mannosamine 6-phosphate <-> N-Acetyl-D-glucosamine 6-phosphate  (cytosol)

8. Methylisocitrate lyase (MCITL2), EC 4.1.3.30
   Methylisocitrate <-> Pyruvate + Succinate  (cytosol)
   Genes: WP_034356898.1

9. Alcohol dehydrogenase (methanol) (ALCD1), EC 1.1.1.244
   Methanol + NAD+ <-> Formaldehyde + H+ + NADH  (cytosol)
   Genes: WP_052058085.1

10. Fatty acid oxidation (Butanoyl-CoA ) (FAO4)
   Butanoyl-CoA + FAD + H2O + NAD+ -> Acetoacetyl-CoA + FADH2 + H+ + NADH  (cytosol)

11. Beta-fructofuranosidase (FFSD), EC 3.2.1.26
   H2O + Sucrose 6-phosphate -> D-Fructose + D-Glucose 6-phosphate  (cytosol)

12. Hexokinase (D-fructose:ATP) (HEX7), EC 2.7.1.4
   ATP + D-Fructose -> ADP + D-Fructose 6-phosphate + H+  (cytosol)

13. Mannose-6-phosphate isomerase (MAN6PI), EC 5.3.1.8
   D-Mannose 6-phosphate <-> D-Fructose 6-phosphate  (cytosol)
   Genes: WP_034352406.1 or WP_034354655.1 or WP_034356786.1

14. Phosphoglucomutase (PGMT), EC 5.4.2.5
   D-Glucose 1-phosphate <-> D-Glucose 6-phosphate  (cytosol)

15. Fructose-1-phosphate kinase (FRUK), EC 2.7.1.56
   ATP + D-Fructose 1-phosphate -> ADP + D-Fructose 1,6-bisphosphate + H+  (cytosol)

16. Glycerol-3-phosphate dehydrogenase (NADP) (G3PD2), EC 1.1.1.94
   Glycerol 3-phosphate + NADP+ <-> Dihydroxyacetone phosphate + H+ + NADPH  (cytosol)
   Genes: WP_034352294.1

17. Galactokinase (GALKr), EC 2.7.1.6
   ATP + D-Galactose <-> ADP + Alpha-D-Galactose 1-phosphate + H+  (cytosol)

18. Phosphoglycolate phosphatase (PGLYCP), EC 3.1.3.18
   2-Phosphoglycolate + H2O -> Glycolate + Phosphate  (cytosol)
   Genes: WP_034356345.1

19. Glycolate oxidase (GLYCTO4)
   2-Demethylmenaquinone 8 + Glycolate -> 2-Demethylmenaquinol 8 + Glyoxylate  (cytosol)

20. Phosphomannomutase (PMANM), EC 5.4.2.8
   D-Mannose 1-phosphate <-> D-Mannose 6-phosphate  (cytosol)
   Genes: WP_034352275.1 or WP_034356786.1

21. UDPglucose 4-epimerase (UDPG4E), EC 5.1.3.2
   UDPglucose <-> UDPgalactose  (cytosol)
   Genes: WP_034352989.1 or WP_034353947.1 or WP_034356052.1 or WP_034357075.1